# Rps6kb1
Organism: Mus musculus (translated from human by orthology)
Evidence: text mining, prediction, high-throughput screens or automatic expansion of pathway diagrams; not curated as such by hand
Identifier: Q8BSK8
Protein name: Ribosomal protein S6 kinase beta-1

Text-mined or predicted regulation:
- Ins1 (Insulin-1) acts on Rps6kb1 [REACH, Sparser; PMID 12150915, 12403809, 12537604, 16584539, 17386266, 17976640, 18237733, 18276828, 19574345, 20444419, 22842983, 23261705, 23866690, 25056877, 25136826, 25813876, 25863250, 26348909, 27769066, 29496905]
- Ins2 (Insulin-2) acts on Rps6kb1 [REACH, Sparser; PMID 12150915, 12403809, 12537604, 16584539, 17386266, 17976640, 18237733, 18276828, 19574345, 20444419, 22842983, 23261705, 23866690, 25056877, 25136826, 25813876, 25863250, 26348909, 27769066, 29496905]
- Gsk3b (Glycogen synthase kinase-3 beta) acts on Rps6kb1 [NetworKIN, REACH, Sparser; PMID 17570479, 28639695, 29143288]
- Igf1 (Insulin-like growth factor 1) acts on Rps6kb1 [REACH, Sparser; PMID 19795384, 19956695, 23119004]
- Lep (Leptin) acts on Rps6kb1 [REACH, Sparser; PMID 19774101, 24151494]
- Prkdc (DNA-dependent protein kinase catalytic subunit) acts on Rps6kb1 [NetworKIN, REACH; PMID 17570479, 25714019]
- Spp1 acts on Rps6kb1 [REACH, Sparser; PMID 20459645, 25754021]
- Abhd5 (1-acylglycerol-3-phosphate O-acyltransferase ABHD5) acts on Rps6kb1 [REACH; PMID 33219129]
- Acsl4 (Long-chain-fatty-acid--CoA ligase 4) acts on Rps6kb1 [REACH; PMID 26536660]
- Anxa1 (Annexin A1) acts on Rps6kb1 [REACH; PMID 30612880]
- Apln (Apelin) acts on Rps6kb1 [REACH; PMID 15385434]
- Aurka (Aurora kinase A) acts on Rps6kb1 [REACH, Sparser; PMID 30342037]
- Bdnf (Neurotrophic factor BDNF precursor form) acts on Rps6kb1 [REACH, Sparser; PMID 20029971]
- Bglap (Osteocalcin) acts on Rps6kb1 [Sparser; PMID 27689017]
- Bglap2 (Osteocalcin-2) acts on Rps6kb1 [Sparser; PMID 27689017]
- Bglap3 (Osteocalcin-related protein) acts on Rps6kb1 [Sparser; PMID 27689017]
- Calb2 (Calretinin) acts on Rps6kb1 [Sparser; PMID 27345368]
- Cd55 (Complement decay-accelerating factor, GPI-anchored) acts on Rps6kb1 [REACH, Sparser; PMID 27345368]
- Cd55b acts on Rps6kb1 [REACH, Sparser; PMID 27345368]
- Cdk2 (Cyclin-dependent kinase 2) acts on Rps6kb1 [NetworKIN; PMID 17570479]
- Cxcl12 (Stromal cell-derived factor 1) acts on Rps6kb1 [REACH; PMID 20661426]
- Ddit4 (DNA damage-inducible transcript 4 protein) acts on Rps6kb1 [REACH; PMID 25056877]
- E2f1 (Transcription factor E2F1) acts on Rps6kb1 [Sparser; PMID 26356814]
- Edn1 (Endothelin-1) acts on Rps6kb1 [REACH; PMID 17976640]
- Elf3 (ETS-related transcription factor Elf-3) acts on Rps6kb1 [REACH; PMID 29050229]
- Fgf7 (Fibroblast growth factor 7) acts on Rps6kb1 [REACH; PMID 29709474]
- Golph3 (Golgi phosphoprotein 3) acts on Rps6kb1 [REACH; PMID 28213314]
- Gpat3 (Glycerol-3-phosphate acyltransferase 3) acts on Rps6kb1 [REACH; PMID 17002884]
- Il6 (Interleukin-6) acts on Rps6kb1 [BEL-Large-Corpus; PMID 12515720]
- Kras (GTPase KRas) acts on Rps6kb1 [BEL-Large-Corpus; PMID 12515720]
- Lipg (Endothelial lipase) acts on Rps6kb1 [Sparser; PMID 29234703]
- Mapk14 (Mitogen-activated protein kinase 14) acts on Rps6kb1 [NetworKIN; PMID 17570479]
- Ndrg1 (Protein NDRG1) acts on Rps6kb1 [REACH; PMID 25161886]
- Nras acts on Rps6kb1 [BEL-Large-Corpus; PMID 12515720]
- Ogt (UDP-N-acetylglucosamine--peptide N-acetylglucosaminyltransferase 110 kDa subunit) acts on Rps6kb1 [REACH; PMID 25636967]
- Paox (Peroxisomal N(1)-acetyl-spermine/spermidine oxidase) acts on Rps6kb1 [REACH; PMID 20444419]
- Pdgfra (Platelet-derived growth factor receptor alpha) acts on Rps6kb1 [REACH; PMID 27014871]
- Phldb1 (Pleckstrin homology-like domain family B member 1) acts on Rps6kb1 [REACH; PMID 20587420]
- Pik3c2b acts on Rps6kb1 [REACH; PMID 21946537]
- Prkcd (Protein kinase C delta type) acts on Rps6kb1 [REACH; PMID 21240464]
- Rnf152 (E3 ubiquitin-protein ligase RNF152) acts on Rps6kb1 [REACH; PMID 25936802]
- Ror1 (Inactive tyrosine-protein kinase transmembrane receptor ROR1) acts on Rps6kb1 [REACH; PMID 31949551]
- Rraga (Ras-related GTP-binding protein A) acts on Rps6kb1 [REACH; PMID 25936802]
- Sirt1 (NAD-dependent protein deacetylase sirtuin-1) acts on Rps6kb1 [REACH; PMID 18320031]
- Slc39a7 (Zinc transporter SLC39A7) acts on Rps6kb1 [REACH; PMID 28205653]
- Tsc2 acts on Rps6kb1 [REACH; PMID 12403809]
- Txnl1 (Thioredoxin-like protein 1) acts on Rps6kb1 [REACH; PMID 29163161]
- Dlx4 (Homeobox protein DLX-4) induces transcription of Rps6kb1 [ExTRI; PMID 12781866, 21876130, 22139427]
- Esr1 (Estrogen receptor) induces transcription of Rps6kb1 [ExTRI, HTRIdb, PAZAR, DoRothEA confidence D; PMID 21292829, 22286763, 18414489]
- Elf1 (ETS-related transcription factor Elf-1) induces transcription of Rps6kb1 [ExTRI; PMID 15131122]
- Hif1a (Hypoxia-inducible factor 1-alpha) induces transcription of Rps6kb1 [ExTRI; PMID 19106818]
- Snai1 (Zinc finger protein SNAI1) induces transcription of Rps6kb1 [ExTRI; PMID 18701475]
- Ubtf induces transcription of Rps6kb1 [ExTRI; PMID 14612424]
- Ybx1 (Y-box-binding protein 1) induces transcription of Rps6kb1 [ExTRI; PMID 19036157]
- Transcription factors without a cited paper, each regulates transcription of Rps6kb1: Batf, Ep300, Mef2a [ENCODE-distal]; Cebpa, Foxa1, Gata3 [PAZAR, DoRothEA confidence D]; Ctcf [ENCODE-proximal, PAZAR, DoRothEA confidence D]; E2f1 [ENCODE-proximal, RegNetwork, TRED, DoRothEA confidence D]; E2f2 [RegNetwork, TRED, DoRothEA confidence D]; Nrf1 [ENCODE-proximal]; Snapc4 [ReMap, DoRothEA confidence D]
- Phosphorylation at Ser40 by Mtor [REACH; PMID 28122439]; Rps6 [REACH; PMID 28954428]; Eif4ebp1 [REACH; PMID 22210321]
- Phosphorylation at Ser53 by Prkdc [KEA; PMID 17570479]
- Phosphorylation at Thr252 by Mtor [REACH; PMID 12967624, 23273915, 26652182]; Rps6kb1 [REACH; PMID 7777579]; Igf1 [REACH; PMID 23119004]; Rps6 [REACH; PMID 7777579]; Met [REACH; PMID 28675785]
- Phosphorylation at Thr387 by Prkdc [REACH; PMID 25714019]
- Phosphorylation at Thr390 by Cdk2 [KEA; PMID 17570479]
- Phosphorylation at Ser394 by Gsk3b [KEA, REACH, Sparser; PMID 17570479, 28639695, 29143288]; Rps6kb1 [REACH; PMID 30855348]; Eif4ebp1 [REACH; PMID 30855348]; Ins1 [REACH; PMID 23866690]; Ins2 [REACH; PMID 23866690]; Elf3 [REACH; PMID 29050229]; Mapk14 [KEA; PMID 17570479]
- Phosphorylation at Thr412 by Ins1 [REACH, Sparser; PMID 12150915, 12403809, 12537604, 16584539, 17386266, 17976640, 18237733, 18276828, 19574345, 20444419, 22842983, 23261705, 25056877, 25136826, 25813876, 25863250, 26348909, 27769066, 29496905]; Ins2 [REACH, Sparser; PMID 12150915, 12403809, 12537604, 16584539, 17386266, 17976640, 18237733, 18276828, 19574345, 20444419, 22842983, 23261705, 25056877, 25136826, 25813876, 25863250, 26348909, 27769066, 29496905]; Rps6 [REACH, Sparser; PMID 12537604, 15854902, 17244624, 17371596, 25423127, 28679769]; Igf1 [REACH, Sparser; PMID 19795384, 19956695, 23119004]; Eif4ebp1 [REACH; PMID 25423127, 26849807]; Lep [REACH, Sparser; PMID 19774101, 24151494]; Cdk1 [Sparser; PMID 32605021]; Cdk5 [REACH; PMID 30612880]; Tbk1 [Sparser; PMID 34245780]; Nras [BEL-Large-Corpus; PMID 12515720]; Bdnf [REACH, Sparser; PMID 20029971]; Sirt1 [REACH; PMID 18320031]; Spp1 [Sparser; PMID 25754021]; Nek7 [REACH; PMID 25093993]; Akt1 [BEL-Large-Corpus; PMID 12183455]; Edn1 [REACH; PMID 17976640]; Acsl4 [REACH; PMID 26536660]; Pik3c2b [REACH; PMID 21946537]; Ddit4 [REACH; PMID 25056877]; Golph3 [REACH; PMID 28213314]; Tnf [REACH; PMID 18952604]; Ogt [REACH; PMID 25636967]; Ndrg1 [REACH; PMID 25161886]; Phldb1 [REACH; PMID 20587420]; Paox [REACH; PMID 20444419]; Cxcl12 [REACH; PMID 20661426]; Gpat3 [REACH; PMID 17002884]; Prkcd [REACH; PMID 21240464]; Txnl1 [REACH; PMID 29163161]; Rheb [REACH; PMID 27813490]; Ror1 [REACH; PMID 31949551]; Aurka [REACH, Sparser; PMID 30342037]; Anxa1 [REACH; PMID 30612880]; Fgf7 [REACH; PMID 29709474]; Cd55 [REACH, Sparser; PMID 27345368]; Cd55b [REACH, Sparser; PMID 27345368]; Rnf152 [REACH; PMID 25936802]; Rraga [REACH; PMID 25936802]; Abhd5 [REACH; PMID 33219129]; Rictor [REACH; PMID 30068931]; Tsc2 [REACH; PMID 12403809]; Lipg [Sparser; PMID 29234703]; Calb2 [Sparser; PMID 27345368]; E2f1 [Sparser; PMID 26356814]; Bglap2 [Sparser; PMID 27689017]; Bglap3 [Sparser; PMID 27689017]; Bglap [Sparser; PMID 27689017]
- Phosphorylation at Ser434 by Cdk2 [KEA; PMID 17570479]
- Phosphorylation at Ser441 by Mapk8 [KEA; PMID 17570479]; Gsk3b [KEA; PMID 17570479]; Pdgfra [REACH; PMID 27014871]
- Phosphorylation at Thr444 by Rps6 [REACH; PMID 18809440, 25423127]; Ins1 [REACH; PMID 12537604, 18237733]; Ins2 [REACH; PMID 12537604, 18237733]; Rps6kb1 [REACH; PMID 25423127]; Nras [BEL-Large-Corpus; PMID 12515720]; Eif4ebp1 [REACH; PMID 25423127]; Bdnf [REACH; PMID 20029971]; Sirt1 [REACH; PMID 18320031]; Spp1 [REACH; PMID 20459645]; Kras [BEL-Large-Corpus; PMID 12515720]; Map2k1 [REACH; PMID 18608530]; Gsk3b [KEA; PMID 17570479]
- Phosphorylation at Ser447 by Rps6 [REACH; PMID 18809440, 25423127]; Ins1 [REACH; PMID 12537604, 18237733]; Ins2 [REACH; PMID 12537604, 18237733]; Rps6kb1 [REACH; PMID 25423127]; Mapk8 [RLIMS-P; PMID 23816567]; Il6 [BEL-Large-Corpus; PMID 12515720]; Nras [BEL-Large-Corpus; PMID 12515720]; Eif4ebp1 [REACH; PMID 25423127]; Slc39a7 [REACH; PMID 28205653]; Bdnf [REACH; PMID 20029971]; Sirt1 [REACH; PMID 18320031]; Spp1 [REACH; PMID 20459645]; Apln [REACH; PMID 15385434]; Cdk2 [KEA; PMID 17570479]
- Phosphorylation at Thr470 by Cdk1 [KEA; PMID 17570479]; Mapk9 [KEA; PMID 17570479]; Gsk3b [KEA; PMID 17570479]